L-methionine biosynthesis via de novo pathway in Chania multitudinisentens RB-25

Class: Amino-acid biosynthesis. Proteins placed by automatic annotation (unreviewed entries).

Sub-pathway: L-homoserine from L-aspartate
Step 1 of 3: aspartate kinase (EC 2.7.2.4). Genes: Z042_09665 (W0LBW2)
  L-aspartate + ATP = 4-phospho-L-aspartate + ADP [RHEA:23776]
Step 1 of 3: aspartate kinase (EC 2.7.2.4); homoserine dehydrogenase (EC 1.1.1.3). Genes: metL (Z042_11210, W0LCX6), thrA (Z042_17040, W0LGM2)
  L-aspartate + ATP = 4-phospho-L-aspartate + ADP [RHEA:23776]
  L-homoserine + NAD(+) = L-aspartate 4-semialdehyde + NADH + H(+) [RHEA:15757]
  L-homoserine + NADP(+) = L-aspartate 4-semialdehyde + NADPH + H(+) [RHEA:15761]
Step 2 of 3: aspartate-semialdehyde dehydrogenase (EC 1.2.1.11). Genes: asd (Z042_10495, W0LC97)
  L-aspartate 4-semialdehyde + phosphate + NADP(+) = 4-phospho-L-aspartate + NADPH + H(+) [RHEA:24284]

Sub-pathway: L-methionine from L-homocysteine (MetE route)
Step 1 of 1: 5-methyltetrahydropteroyltriglutamate--homocysteine S-methyltransferase (EC 2.1.1.14). Genes: metE (Z042_13255, W0LEX6)
  5-methyltetrahydropteroyltri-L-glutamate + L-homocysteine = tetrahydropteroyltri-L-glutamate + L-methionine [RHEA:21196]

Sub-pathway: L-methionine from L-homocysteine (MetH route)
Step 1 of 1: methionine synthase (EC 2.1.1.13). Genes: metH (Z042_09725, W0LD58)
  (6S)-5-methyl-5,6,7,8-tetrahydrofolate + L-homocysteine = (6S)-5,6,7,8-tetrahydrofolate + L-methionine [RHEA:11172]

Sub-pathway: O-succinyl-L-homoserine from L-homoserine
Step 1 of 1: homoserine O-succinyltransferase (EC 2.3.1.46). Genes: metAS (Z042_09755, W0L834)
  L-homoserine + succinyl-CoA = O-succinyl-L-homoserine + CoA [RHEA:22008]
